A KEGG organism pathway
Organism: Candidatus Bandiella euplotis (Prokaryotes > Bacteria > Alphaproteobacteria > Bandiella)
Projected from a reference pathway through KEGG orthologs, so not all of it need apply to this organism.
Only part of this genome's gene assignments is listed here.

Reactions:
- L-erythro-4-Hydroxyglutamate => (4R)-4-Hydroxy-2-oxoglutarate. L-erythro-4-Hydroxyglutamate + 2-Oxoglutarate <=> (4R)-4-Hydroxy-2-oxoglutarate + L-Glutamate (R05052, EC 2.6.1.1). Catalysed by aspartate aminotransferase: Bandiella_01513.

Name of this pathway: Arginine and proline metabolism - Candidatus Bandiella euplotis
KEGG pathway bwf00330
Class: Metabolism > Amino acid metabolism
